Pathway: Non-homologous end-joining - Pseudonocardia sp. EC080619-01
KEGG pathway pecq03450
Organism: Pseudonocardia sp. EC080619-01 (Prokaryotes > Bacteria > Actinomycetota > Pseudonocardia)
The steps and any description are KEGG's general ones. This genome's genes are matched to them by orthology.
Class: Genetic Information Processing > Replication and repair

Genes
AD017_11840: DNA repair protein [K10979]
AD017_02255: ATP-dependent DNA ligase [K01971; EC 6.5.1.1]
AD017_11835: DNA ligase [K01971; EC 6.5.1.1]
AD017_26855: ATP-dependent DNA ligase [K01971; EC 6.5.1.1]
